Ubiquinone biosynthesis in Edwardsiella tarda FL6-60

Class: Cofactor biosynthesis. Proteins placed by automatic annotation (unreviewed entries).

Member: chorismate lyase (EC 4.1.3.40). Genes: ubiC (ETAF_0186, A0A0H3DMC4)
  chorismate = 4-hydroxybenzoate + pyruvate [RHEA:16505]
Member: 4-hydroxybenzoate polyprenyltransferase (EC 2.5.1.39). Genes: ubiA (ETAF_0187, A0A0H3DP38)
  all-trans-octaprenyl diphosphate + 4-hydroxybenzoate = 4-hydroxy-3-(all-trans-octaprenyl)benzoate + diphosphate [RHEA:27782]
Member: 2-methoxy-6-polyprenyl-1,4-benzoquinol methylase (EC 2.1.1.201); demethylmenaquinone methyltransferase (EC 2.1.1.163). Genes: ubiE (ETAF_0120, A0A0H3DM48)
  a 2-methoxy-6-(all-trans-polyprenyl)benzene-1,4-diol + S-adenosyl-L-methionine = a 5-methoxy-2-methyl-3-(all-trans-polyprenyl)benzene-1,4-diol + S-adenosyl-L-homocysteine + H(+) [RHEA:28286]
  a 2-demethylmenaquinol + S-adenosyl-L-methionine = a menaquinol + S-adenosyl-L-homocysteine + H(+) [RHEA:42640]
Member: 4-hydroxy-3-polyprenylbenzoate decarboxylase (EC 4.1.1.98). Genes: ubiD (ETAF_0130, A0A0H3DM60)
  a 4-hydroxy-3-(all-trans-polyprenyl)benzoate + H(+) = a 2-(all-trans-polyprenyl)phenol + CO2 [RHEA:41680]
Member: 3-demethylubiquinol 3-O-methyltransferase (EC 2.1.1.64); 2-polyprenyl-6-hydroxyphenol methylase (EC 2.1.1.222). Genes: ubiG (ETAF_2109, A0A0H3DS60)
  a 3-demethylubiquinol + S-adenosyl-L-methionine = a ubiquinol + S-adenosyl-L-homocysteine + H(+) [RHEA:44380]
  a 3-(all-trans-polyprenyl)benzene-1,2-diol + S-adenosyl-L-methionine = a 2-methoxy-6-(all-trans-polyprenyl)phenol + S-adenosyl-L-homocysteine + H(+) [RHEA:31411]
Other members. Genes: yqiC (ETAF_0424, A0A0H3DMK1), ubiV (ETAF_0370, A0A0H3DMW0), yigP (ETAF_0121, A0A0H3DNX3), ubiB (ETAF_0122, A0A0H3DP01), ubiU (ETAF_0371, A0A0H3DPN8), ubiT (ETAF_0372, A0A0H3DPS6), ETAF_2363 (A0A0H3DT62), ETAF_2673 (A0A0H3DTE7), ETAF_2674 (A0A0H3DU36)
